# Biosynthesis of various other secondary metabolites - Burkholderia mallei NCTC 10247
KEGG pathway bmn00997
Organism: Burkholderia mallei NCTC 10247 (Prokaryotes > Bacteria > Betaproteobacteria > Burkholderia)
Derived from the reference map by orthology, which does not show that the pathway is active here.
Class: Metabolism > Biosynthesis of other secondary metabolites

[Paerucumarin biosynthesis, tyrosine => paerucumarin (module M01068, partly present)]
1) L-Tyrosine => (2S)-3-(4-Hydroxyphenyl)-2-isocyanopropanoate. L-Tyrosine + D-Ribulose 5-phosphate <=> (2S)-3-(4-Hydroxyphenyl)-2-isocyanopropanoate + Hydroxyacetone + Formaldehyde + Orthophosphate + H2O (R12150, EC 4.1.99.24). Catalysed by L-tyrosine isonitrile synthase: pvcA (BMA10247_A2201).
2) (2S)-3-(4-Hydroxyphenyl)-2-isocyanopropanoate => (2E)-3-(4-Hydroxyphenyl)-2-isocyanoprop-2-enoate. (2S)-3-(4-Hydroxyphenyl)-2-isocyanopropanoate + 2-Oxoglutarate + Oxygen <=> (2E)-3-(4-Hydroxyphenyl)-2-isocyanoprop-2-enoate + Succinate + CO2 + H2O (R12081, EC 1.14.20.9). Catalysed by L-tyrosine isonitrile desaturase/decarboxylase: pvcB (BMA10247_A2200).
3) (2E)-3-(4-Hydroxyphenyl)-2-isocyanoprop-2-enoate <=> Paerucumarin (R12884). Catalysed by paerucumarin biosynthesis protein PvcC: pvcC (BMA10247_A2199).
